# Xylene degradation - Sphingobacterium multivorum
KEGG pathway smui00622
Organism: Sphingobacterium multivorum (Prokaryotes > Bacteria > Bacteroidota > Sphingobacterium)
Derived from the reference map by orthology, which does not show that the pathway is active here.
Class: Metabolism > Xenobiotics biodegradation and metabolism

Reactions
* 4-Methylbenzyl alcohol => p-Tolualdehyde. 4-Methylbenzyl alcohol + NAD+ <=> p-Tolualdehyde + NADH + H+ (R05282, EC 1.1.1.90). Catalysed by aryl-alcohol dehydrogenase: I6J00_08255.
* 2-Methylbenzyl alcohol => 2-Methylbenzaldehyde. 2-Methylbenzyl alcohol + NAD+ <=> 2-Methylbenzaldehyde + NADH + H+ (R05348, EC 1.1.1.90). Catalysed by aryl-alcohol dehydrogenase: I6J00_08255.
* 3-Methylbenzyl alcohol => 3-Methylbenzaldehyde. 3-Methylbenzyl alcohol + NAD+ <=> 3-Methylbenzaldehyde + NADH + H+ (R05347, EC 1.1.1.90). Catalysed by aryl-alcohol dehydrogenase: I6J00_08255.
